Lanosterol biosynthesis in Cavia porcellus

Class: Terpene metabolism. Proteins placed by automatic annotation (unreviewed entries).

Sub-pathway: lanosterol from farnesyl diphosphate
Step 1 of 3: squalene synthase (EC 2.5.1.21). Genes: Fdft1 (H0VAP7)
  2 (2E,6E)-farnesyl diphosphate + NADPH + H(+) = squalene + 2 diphosphate + NADP(+) [RHEA:32295]
  2 (2E,6E)-farnesyl diphosphate + NADH + H(+) = squalene + 2 diphosphate + NAD(+) [RHEA:32299]
  presqualene diphosphate + NADH + H(+) = squalene + diphosphate + NAD(+) [RHEA:22228]
  presqualene diphosphate + NADPH + H(+) = squalene + diphosphate + NADP(+) [RHEA:22232]
  2 (2E,6E)-farnesyl diphosphate = presqualene diphosphate + diphosphate [RHEA:22672]
Step 2 of 3: squalene monooxygenase (EC 1.14.14.17). Genes: SQLE (H0V9Y5)
  squalene + reduced [NADPH--hemoprotein reductase] + O2 = (S)-2,3-epoxysqualene + oxidized [NADPH--hemoprotein reductase] + H2O + H(+) [RHEA:25282]
